Carbohydrate-active enzymes of one genome, by CAZy family (locus or protein name [GenBank protein]).
Glycoside Hydrolases (GH) in 21 proteins; GlycosylTransferases (GT) in 22 proteins; Carbohydrate Esterases (CE) in 4 proteins; Carbohydrate-Binding Modules (CBM) in 5 proteins

GH3
  AXA63_00980 [AMC14115.1]
GH23
  AXA63_14080 [AMC16611.1]
  AXA63_19850 [AMC17766.1]
  AXA63_19080 [AMC17724.1]
  AXA63_13205 [AMC16444.1]
  AXA63_19955 [AMC17785.1]
  AXA63_15740 [AMC16912.1]
  AXA63_14095 [AMC16614.1]
GH23+CBM50+CBM50+CBM50+CBM50+CBM50+CBM50+CBM50+CBM50
  AXA63_04635 [AMC14806.1]
GH25
  AXA63_19125 [AMC17539.1]
GH103
  AXA63_18180 [AMC17369.1]
  AXA63_11830 [AMC16183.1]
GH108
  AXA63_04510 [AMC17654.1]
  AXA63_13150 [AMC16433.1]
  AXA63_12035 [AMC16220.1]
  AXA63_10555 [AMC15949.1]
  AXA63_05220 [AMC14917.1]
  AXA63_09740 [AMC15793.1]
GHnc
  AXA63_13615 [AMC16523.1]
  AXA63_11835 [AMC16184.1]
GT2
  AXA63_15350 [AMC16846.1]
  AXA63_03685 [AMC14625.1]
  AXA63_13925 [AMC16582.1]
  AXA63_11385 [AMC16099.1]
  AXA63_01080 [AMC14134.1]
  AXA63_13080 [AMC16420.1]
  AXA63_10895 [AMC16012.1]
GT4
  AXA63_00990 [AMC14117.1]
  AXA63_00670 [AMC14055.1]
  AXA63_15345 [AMC16845.1]
  AXA63_18475 [AMC17419.1]
  AXA63_18495 [AMC17423.1]
GT19
  AXA63_07475 [AMC15355.1]
GT20
  AXA63_02495 [AMC14403.1]
GT25
  AXA63_15335 [AMC16843.1]
GT28
  AXA63_17340 (MurG) [AMC17211.1]
GT30
  AXA63_17220 [AMC17187.1]
GT51
  AXA63_03930 [AMC14674.1]
  AXA63_16620 [AMC17079.1]
  AXA63_11655 [AMC16149.1]
GT119
  AXA63_11825 [AMC16182.1]
  AXA63_19395 [AMC17591.1]
CE4
  AXA63_17410 [AMC17225.1]
  AXA63_10900 [AMC16013.1]
CE4+GH153
  AXA63_03680 [AMC14624.1]
CE11
  AXA63_17310 [AMC17205.1]
CBM50
  AXA63_02580 [AMC14420.1]
  AXA63_12800 [AMC16365.1]
  AXA63_19010 [AMC17522.1]
  AXA63_17480 [AMC17238.1]

The entry described above is Acinetobacter baumannii YU-R612.